Pathway: Oxidative phosphorylation - Flavobacterium galactosidilyticum
KEGG pathway fgc00190
Organism: Flavobacterium galactosidilyticum (Prokaryotes > Bacteria > Bacteroidota > Flavobacterium)
The steps and any description are KEGG's general ones. This genome's genes are matched to them by orthology.
Class: Metabolism > Energy metabolism

## Genes
- LNP27_04840: NADH-quinone oxidoreductase subunit
- LNP27_04845: NADH-quinone oxidoreductase subunit
- LNP27_04850: NADH-quinone oxidoreductase subunit

## Modules complete in this genome
- Cytochrome c oxidase, cbb3-type (M00156)
- NADH:quinone oxidoreductase, prokaryotes (M00144)
- Cytochrome c oxidase, prokaryotes (M00155)
- F-type ATPase, prokaryotes and chloroplasts (M00157)
